Vesicle trafficking > post-Golgi trafficking > clathrin coated vesicle (CCV) machinery > TPLATE cargo co-adaptor complex > component TWD40
Ananas comosus, MapMan bin assignment (PLAZA 5.0)

Identifier: 22.3.1.7.4
Parent bin: Vesicle trafficking > post-Golgi trafficking > clathrin coated vesicle (CCV) machinery > TPLATE cargo co-adaptor complex

Genes assigned to this bin (4):
Aco017977, Aco025319, Aco029566, LOC109717272
